Phenylalanine metabolism - Cercocebus atys (sooty mangabey)
KEGG pathway caty00360
Organism: Cercocebus atys (sooty mangabey) (Eukaryotes > Animals > Mammals > Primates)
Projected from a reference pathway through KEGG orthologs, so not all of it need apply to this organism.
Class: Metabolism > Amino acid metabolism

[Reactions]
  Phenylpyruvate <=> L-Phenylalanine. L-Phenylalanine + 2-Oxoglutarate <=> Phenylpyruvate + L-Glutamate (R00694, EC 2.6.1.1, 2.6.1.5). Catalysed by tyrosine aminotransferase: TAT (105578162); aspartate aminotransferase, cytoplasmic: GOT1 (105581817), GOT1L1 (105590786); aspartate aminotransferase, mitochondrial: GOT2 (105587672).
  Phenylpyruvate => 2-Hydroxyphenylacetate. Phenylpyruvate + Oxygen <=> 2-Hydroxyphenylacetate + CO2 (R01372, EC 1.13.11.27). Catalysed by 4-hydroxyphenylpyruvate dioxygenase: HPD (105591087).
  Phenylacetaldehyde <=> Phenylacetic acid. Phenylacetaldehyde + NAD+ + H2O <=> Phenylacetic acid + NADH + H+ (R02536, EC 1.2.1.5). Catalysed by aldehyde dehydrogenase (NAD(P)+): 105577335, ALDH3B2 (105577337), ALDH3A1 (105593730).
  Phenylacetaldehyde <=> Phenylacetic acid. Phenylacetaldehyde + NADP+ + H2O <=> Phenylacetic acid + NADPH + H+ (R02537, EC 1.2.1.5). Catalysed by aldehyde dehydrogenase (NAD(P)+): 105577335, ALDH3B2, ALDH3A1.
  Phenylpyruvate <=> 2-Hydroxy-3-phenylpropenoate (R01378, EC 5.3.2.1). Catalysed by phenylpyruvate tautomerase: MIF (105599382).
  L-Phenylalanine => Phenylpyruvate. L-Phenylalanine + H2O + Oxygen <=> Phenylpyruvate + Ammonia + Hydrogen peroxide (R00689, EC 1.4.3.2). Catalysed by L-amino-acid oxidase: IL4I1 (105595313).
  L-Phenylalanine => Phenethylamine. L-Phenylalanine <=> Phenethylamine + CO2 (R00699, EC 4.1.1.28). Catalysed by aromatic-L-amino-acid/L-tryptophan decarboxylase: DDC (105588286).
  Phenethylamine <=> Phenylacetaldehyde. Phenethylamine + Oxygen + H2O <=> Phenylacetaldehyde + Ammonia + Hydrogen peroxide (R02613, EC 1.4.3.21, 1.4.3.4). Catalysed by monoamine oxidase: MAOB (105590551), 105590553; primary-amine oxidase: AOC3 (105579692), AOC2 (105579693).
  L-Phenylalanine => L-Tyrosine. Tetrahydrobiopterin + L-Phenylalanine + Oxygen <=> Dihydrobiopterin + L-Tyrosine + H2O (R01795, EC 1.14.16.1). Catalysed by phenylalanine-4-hydroxylase: PAH (105573301).
